Organism: Brachypodium distachyon
Source: MapMan bin assignment (PLAZA 5.0)

Genes assigned to this bin (1):
- LOC100826593 (protein WHAT'S THIS FACTOR 1)

MapMan bin: RNA processing > organelle machinery > pre-mRNA splicing > mitochondrial RNA splicing > group-II intron splicing > splicing factor (WTF9)
Identifier: 16.11.4.2.1.7
Parent bin: RNA processing > organelle machinery > pre-mRNA splicing > mitochondrial RNA splicing > group-II intron splicing
